# Vancomycin resistance - Parvularcula bermudensis
KEGG pathway pbr01502
Organism: Parvularcula bermudensis (Prokaryotes > Bacteria > Alphaproteobacteria > Parvularcula)
Derived from the reference map by orthology, which does not show that the pathway is active here.
Only part of this genome's gene assignments is listed here.
Class: Human Diseases > Drug resistance: antimicrobial

Vancomycin (VCM) is a glycopeptide antibiotic agent that inhibits the synthesis of peptidolgycan in the production of bacterial cell walls. It is active in most Gram-positive bacteria and acts by binding to the D-Ala-D-Ala C-terminus of pentapeptide, thus blocking the addition of subunits to the peptidoglycan backbone. The resistance to VCM was first described among enterococci in the late 1980s in Europe. Subsequently, vancomycin-resistant enteococci (VRE) have been observed in many countries. The genes encoding resistance are carried on plasmids that can tranfer themselves from cell to cell and on tranponsons that can jump from plamids to the chromosome. Up to now, at least six resistance operon types are characterized, namely VanA, VanB, VanC, VanD, VanE and VanG. The VanA and VanB operons are detected on plasmids or in the chromosome, whereas the rest are found in the chromosome. In addition, Streptomyces, which is non-pathogenic, non-glycopeptide-producing actinomycete, also shows high-level resistance to VCM. In Streptomyces, novel genes (vanK and vanJ) are characterized with no counterparts found in the resistance clusters of pathogenic bacteria. The expression of vancomycin resistance pathway is induced by the VanS-VanR two component system, and D-Ala-D-Lac or D-Ala-D-Ser dipsipeptides are formed in place of D-Ala-D-Ala dipeptide. Thus, VCM cannot bind to pentadepsipeptide[D-Lac] or pentadepsipeptide[D-Ser]. The D-Ala-D-Lac variation shows high levels of resistance to VCM, especially in VanA type, wheras the D-Ala-D-Ser variation shows low levels of resistance. The modified pepidoglycan can interact with cross-linking enzymes (PBPs), thus cell wall is successfully formed.

Genes
PB2503_09709: phospho-N-acetylmuramoyl-pentapeptide-transferase [K01000; EC 2.7.8.13]
PB2503_00837: alanine racemase region protein [K01775; EC 5.1.1.1]
PB2503_09739: D-alanylalanine synthetase [K01921; EC 6.3.2.4]
PB2503_09704: hypothetical protein [K01929; EC 6.3.2.10]
PB2503_09724: N-acetylglucosaminyl transferase [K02563; EC 2.4.1.227]
PB2503_00787: hypothetical protein [K07260; EC 3.4.17.14]
